C5-Branched dibasic acid metabolism - Rhodococcus rhodochrous
KEGG pathway rrt00660
Organism: Rhodococcus rhodochrous (Prokaryotes > Bacteria > Actinomycetota > Rhodococcus)
Derived from the reference map by orthology, which does not show that the pathway is active here.
Class: Metabolism > Carbohydrate metabolism

## Isoleucine biosynthesis, pyruvate => 2-oxobutanoate (module M00535, partly present)
1. Pyruvate => (R)-2-Methylmalate. Reaction R07399. No gene is listed for this step.
2. (R)-2-Methylmalate <=> 2-Methylmaleate. (R)-2-Methylmalate <=> 2-Methylmaleate + H2O (R03896, EC 4.2.1.35). Catalysed by 3-isopropylmalate/(R)-2-methylmalate dehydratase large subunit: leuC (4535765_03152); 3-isopropylmalate/(R)-2-methylmalate dehydratase small subunit: leuD (4535765_03151).
3. 2-Methylmaleate <=> D-erythro-3-Methylmalate. 2-Methylmaleate + H2O <=> D-erythro-3-Methylmalate (R03898, EC 4.2.1.35). Catalysed by 3-isopropylmalate/(R)-2-methylmalate dehydratase large subunit: leuC; 3-isopropylmalate/(R)-2-methylmalate dehydratase small subunit: leuD.
4. D-erythro-3-Methylmalate <=> 2-Oxobutanoate. 2-Oxobutanoate + CO2 + NADH + H+ <=> D-erythro-3-Methylmalate + NAD+ (R00994, EC 1.1.1.85). Catalysed by 3-isopropylmalate dehydrogenase: leuB (4535765_02824), leuB3 (4535765_03161).

## Further reactions
Pyruvate => Parapyruvate. Parapyruvate <=> 2 Pyruvate (R00008, EC 4.1.3.17). Catalysed by 4-hydroxy-4-methyl-2-oxoglutarate aldolase: proA_1 (4535765_02509).
Pyruvate => (S)-2-Acetolactate. (S)-2-Acetolactate + CO2 <=> 2 Pyruvate (R00226, EC 2.2.1.6). Catalysed by acetolactate synthase I/II/III large subunit: ilvB4 (4535765_02459), ilvB1 (4535765_03166); acetolactate synthase I/III small subunit: ilvN (4535765_03165).
Itaconate <=> Itaconyl-CoA. ATP + Itaconate + CoA <=> ADP + Orthophosphate + Itaconyl-CoA (R02404, EC 6.2.1.5). Catalysed by succinyl-CoA synthetase alpha subunit: sucD (4535765_01039); succinyl-CoA synthetase beta subunit: sucC (4535765_01038).
Itaconyl-CoA <=> Itaconate. Succinyl-CoA + Itaconate <=> Succinate + Itaconyl-CoA (R02407, EC 2.8.3.-). Catalysed by itaconate CoA-transferase: frc_8 (4535765_04276), frc_10 (4535765_04348).
(S)-2-Methylmalate <=> (3S)-Citramalyl-CoA. Succinyl-CoA + (S)-2-Methylmalate <=> Succinate + (3S)-Citramalyl-CoA (R03154, EC 2.8.3.22). Catalysed by itaconate CoA-transferase: frc_8, frc_10.
